PpGpp biosynthesis in Jeotgalibaca porci

Class: Purine metabolism. Proteins placed by automatic annotation (unreviewed entries).

Sub-pathway: ppGpp from GTP
Step 1 of 2: GTP diphosphokinase (EC 2.7.6.5). Genes: G7058_00415 (A0A6G7WEK3)
  GTP + ATP = guanosine 3'-diphosphate 5'-triphosphate + AMP [RHEA:22088]

Not placed at a step:
Other members. Genes: G7058_02940 (A0A6G7WFN5)
